Spermidine biosynthesis in Tepidanaerobacter acetatoxydans Re1

Class: Amine and polyamine biosynthesis. Proteins placed by automatic annotation (unreviewed entries).

Sub-pathway: spermidine from putrescine
Step 1 of 1: spermidine synthase (EC 2.5.1.16). Genes: speE (TEPIRE1_2753, F4LUK9), speE (TEPIRE1_1461, F4LUW9)
  S-adenosyl 3-(methylsulfanyl)propylamine + putrescine = S-methyl-5'-thioadenosine + spermidine + H(+) [RHEA:12721]
